Pathway: beta-Alanine metabolism - Aureliella helgolandensis
KEGG pathway ahel00410
Organism: Aureliella helgolandensis (Prokaryotes > Bacteria > Planctomycetota > Aureliella)
Genes are placed on KEGG's reference pathway by orthology. The organism may not use every step.
Class: Metabolism > Metabolism of other amino acids

Reactions
Propanoyl-CoA <=> Propenoyl-CoA. Electron-transferring flavoprotein + Propanoyl-CoA <=> Reduced electron-transferring flavoprotein + Propenoyl-CoA (R04432, EC 1.3.8.1). Catalysed by butyryl-CoA dehydrogenase: soxC (Q31a_26380).
beta-Alanine <=> 3-Oxopropanoate. beta-Alanine + 2-Oxoglutarate <=> 3-Oxopropanoate + L-Glutamate (R00908, EC 2.6.1.19). Catalysed by 4-aminobutyrate aminotransferase / (S)-3-amino-2-methylpropionate transaminase / 5-aminovalerate transaminase: davT (Q31a_49340).
beta-Alanine => Pantothenate. ATP + (R)-Pantoate + beta-Alanine <=> AMP + Diphosphate + Pantothenate (R02473, EC 6.3.2.1). Catalysed by pantoate--beta-alanine ligase: panC (Q31a_02970).
L-Aspartate => beta-Alanine. L-Aspartate <=> beta-Alanine + CO2 (R00489, EC 4.1.1.11, 4.1.1.15). Catalysed by aspartate 1-decarboxylase: panD (Q31a_46250); glutamate decarboxylase: gadB (Q31a_35090).
3-Ureidopropionate <=> beta-Alanine. 3-Ureidopropionate + H2O <=> beta-Alanine + CO2 + Ammonia (R00905, EC 3.5.1.6). Catalysed by beta-ureidopropionase: Q31a_01050.
3-Aminopropanal => beta-Alanine. 3-Aminopropanal + NAD+ + H2O <=> beta-Alanine + NADH + H+ (R00904, EC 1.2.1.3). Catalysed by aldehyde dehydrogenase (NAD+): puuC (Q31a_11380), feaB_2 (Q31a_31700).
4-Aminobutyraldehyde => 4-Aminobutanoate. 4-Aminobutyraldehyde + NAD+ + H2O <=> 4-Aminobutanoate + NADH + H+ (R02549, EC 1.2.1.3). Catalysed by aldehyde dehydrogenase (NAD+): puuC, feaB_2.
